Mismatch repair - Moritella viscosa
KEGG pathway mvs03430
Organism: Moritella viscosa (Prokaryotes > Bacteria > other Gammaproteobacteria > Moritella)
The steps and any description are KEGG's general ones. This genome's genes are matched to them by orthology.
Class: Genetic Information Processing > Replication and repair

[Genes]
- mutS (MVIS_0445): DNA mismatch repair protein MutS [K03555]
- mutL (MVIS_0398): DNA mismatch repair protein MutL [K03572]
- mutH (MVIS_0458): DNA mismatch repair protein MutH [K03573]
- uvrD (MVIS_0059): DNA helicase II UvrD [K03657; EC 5.6.2.4]
- sbcB (MVIS_2429): exodeoxyribonuclease I [K01141; EC 3.1.11.1]
- xseA (MVIS_0737): exodeoxyribonuclease VII large subunit [K03601; EC 3.1.11.6]
- xseB (MVIS_3731): exodeoxyribonuclease VII small subunit [K03602; EC 3.1.11.6]
- recJ (MVIS_0407): single-stranded-DNA-specific exonuclease RecJ [K07462; EC 3.1.-.-]
- ssb (MVIS_4254): single-stranded DNA-binding protein [K03111]
- dnaE (MVIS_3836): DNA polymerase III, alpha chain [K02337; EC 2.7.7.7]
- dnaN (MVIS_4426): DNA polymerase III subunit beta-subunit [K02338; EC 2.7.7.7]
- dnaX (MVIS_2866): DNA polymerase III, subunits gamma and tau [K02343; EC 2.7.7.7]
- holA (MVIS_0586): DNA polymerase III, delta subunit [K02340; EC 2.7.7.7]
- holB (MVIS_2131): DNA polymerase III subunit delta' [K02341; EC 2.7.7.7]
- dnaQ (MVIS_0663): DNA polymerase III, epsilon chain [K02342; EC 2.7.7.7]
- MVIS_1659: putative exonuclease [K02342; EC 2.7.7.7]
- MVIS_1966: exonuclease [K02342; EC 2.7.7.7]
- MVIS_3107: exonuclease [K02342; EC 2.7.7.7]
- holC (MVIS_4030): DNA polymerase III, chi subunit [K02339; EC 2.7.7.7]
- MVIS_3814: DNA polymerase III, psi subunit [K02344; EC 2.7.7.7]
- ligB (MVIS_0591): DNA ligase B [K01972; EC 6.5.1.2]
- ligA (MVIS_1224): DNA ligase [K01972; EC 6.5.1.2]
- dam (MVIS_4130): DNA adenine methylase [K06223; EC 2.1.1.72]
